One subsystem of AGORA2 Enterococcus cecorum DSM 20682, a genome-scale metabolic model of Enterococcus cecorum DSM 20682, version 2.01: 11 reactions and 13 genes.

1. 3-deoxy-D-arabino-heptulosonate 7-phosphate synthetase, EC 4.1.2.15
   D-Erythrose 4-phosphate + H2O + Phosphoenolpyruvate => 2-Dehydro-3-deoxy-D-arabino-heptonate 7-phosphate + phosphate  (cytosol)
   Genes: g.29600.CDS.2210 and g.29600.CDS.1579 and unknown gene
   MetaNetX MNXR1486

2. 3-dehydroquinate synthase, EC 4.2.3.4
   2-Dehydro-3-deoxy-D-arabino-heptonate 7-phosphate => 3-Dehydroquinate + phosphate  (cytosol)
   Genes: g.29600.CDS.2346
   MetaNetX MNXR1594

3. 3-dehydroquinate dehydratase, irreversible, EC 4.2.1.10
   3-Dehydroquinate => 3-Dehydroshikimate + H2O  (cytosol)
   Genes: g.29600.CDS.1118
   MetaNetX MNXR55233

4. shikimate dehydrogenase, EC 1.1.1.25
   3-Dehydroshikimate + H+ + NADPH <=> NADP+ + Shikimate  (cytosol)
   Genes: g.29600.CDS.2092
   MetaNetX MNXR55917

5. L-arogenate:2-oxoglutarate aminotransferase, EC 2.6.1.57
   L-Arogenate + Oxaloacetate <=> L-aspartate + Prephenate  (cytosol)
   Genes: 1121864.4.1750_20.peg or 1121864.4.1770_21.peg or 1121864.4.1948_21.peg
   MetaNetX MNXR8691

6. prephenate dehydratase, EC 4.2.1.51
   H+ + Prephenate => CO2 + H2O + keto-phenylpyruvate  (cytosol)
   Genes: 1121864.4.2090_13.peg
   MetaNetX MNXR4404

7. Phenylalanine Transaminase, EC 2.6.1.1, 2.6.1.42, 2.6.1.5, 2.6.1.57, 2.6.1.58, 2.6.1.9
   2-Oxoglutarate + L-phenylalanine <=> L-glutamate + keto-phenylpyruvate  (cytosol)
   Genes: 1121864.4.1750_20.peg or 1121864.4.1770_21.peg or 1121864.4.1948_21.peg
   Rhea 25155; KEGG R00694; MetaNetX MNXR102631

8. L-Phenylalanine Carboxy-Lyase, EC 4.1.1.28, 4.1.1.53
   H+ + L-phenylalanine => CO2 + 2-phenylethanamine  (cytosol)
   Genes: g.29600.CDS.1313
   Rhea 19720; KEGG R00699; MetaNetX MNXR102650

9. 3-phosphoshikimate 1-carboxyvinyltransferase, EC 2.5.1.19
   Phosphoenolpyruvate + Shikimate 5-phosphate <=> 5-O-(1-Carboxyvinyl)-3-phosphoshikimate + phosphate  (cytosol)
   Genes: 1121864.4.2091.peg
   MetaNetX MNXR4464

10. chorismate synthase, EC 4.2.3.5
   5-O-(1-Carboxyvinyl)-3-phosphoshikimate => chorismate + phosphate  (cytosol)
   Genes: 1121864.4.2093_9.peg
   MetaNetX MNXR1160

11. chorismate mutase, EC 5.4.99.5
   chorismate => Prephenate  (cytosol)
   Genes: 1121864.4.755_10.peg
   MetaNetX MNXR1159

Subsystem: Phenylalanine metabolism